Photosynthesis > photorespiration > glycine decarboxylase complex > lipoamide-containing component H-protein
Elaeis guineensis, MapMan bin assignment (PLAZA 5.0)

Identifier: 1.3.4.4
Parent bin: Photosynthesis > photorespiration > glycine decarboxylase complex

Genes assigned to this bin (4):
p5.00_sc00010_p0125, p5.00_sc00013_p0133, p5.00_sc00014_p0007, p5.00_sc00181_p0023
